EMBL GEMs Bacillus acidicola FJAT 2406, a genome-scale metabolic model of Bacillus acidicola FJAT 2406: subsystems with one or two reactions
The model file names no subsystems; reactions are grouped by the subsystem or pathway that their identifiers have in BiGG, VMH, KEGG or MetaCyc, so a group may be only a fragment of its pathway.

Ubiquinone and other terpenoid-quinone biosynthesis
- 2-Oxoglutarate + H+ + Isochorismate → 2-Succinyl-6-hydroxy-2,4-cyclohexadiene-1-carboxylate + CO2 + Pyruvate in the cytosol. 2 succinyl 6 hydroxy 2 4 cyclohexadiene 1 carboxylate synthase (EC 2.2.1.9, 2.5.1.64, 4.1.1.71), encoded by WP_066269941.1.

Benzoate degradation
- CoA + 3-Oxoadipyl-CoA → Acetyl-CoA + Succinyl-CoA in the cytosol. 3-oxoadipyl-CoA thiolase (EC 2.3.1.174), encoded by WP_066262473.1 or WP_066266007.1.

Vitamins & Cofactor Biosynthesis
- Acyl carrier protein + H2O → Apoprotein + H+ + Pantetheine 4'-phosphate in the cytosol. [acyl-carrier-protein] phosphodiesterase (EC 3.1.4.14), encoded by WP_066265916.1.

Vitamins and Cofactor Biosynthesis
- CoA + H2O → 2 H+ + Pantetheine 4'-phosphate + Adenosine 3',5'-bisphosphate in the cytosol. Acyl Carrier Protein Synthase (EC 3.6.1.-), encoded by WP_066263396.1.
- D-4'-Phosphopantothenate + CTP + L-Cysteine → N-((R)-4-Phosphopantothenoyl)-L-cysteine + CDP + H+ + Phosphate in the cytosol. Phosphopantothenate-cysteine ligase (EC 6.3.2.5), encoded by WP_066264771.1.

Propanoate metabolism
- ATP + CoA + Propionate (n-C3:0) → AMP + Propanoyl-CoA + Diphosphate in the cytosol. Acetyl-CoA synthase (propionate) (EC 6.2.1.17), encoded by WP_066261488.1.
- ATP + Bicarbonate + Propanoyl-CoA → ADP + H+ + (S)-Methylmalonyl-CoA + Phosphate in the cytosol. Propionyl-CoA carboxylase (EC 6.4.1.3), encoded by WP_066262425.1 or WP_066264837.1 or (WP_066262425.1 and WP_066264838.1).

Alternate Carbon, Butanediol Metabolism
- CoA + NAD+ + R Acetoin → Acetaldehyde + Acetyl-CoA + H+ + NADH in the cytosol. Acetoin dehydrogenase, encoded by (WP_066261482.1 and WP_066261484.1 and WP_066261486.1) or (WP_066264041.1 and WP_066264048.1 and WP_083953051.1 and WP_083953052.1).

Coenzymes and prosthetic groups
- 5-amino-1-(5-phospho-D-ribosyl)imidazole + H2O → 4-Amino-5-hydroxymethyl-2-methylpyrimidine + Glycolaldehyde + 0.5 O2 + Phosphate in the cytosol. 4 amino 5 hydroxymethyl 2 methylpyrimidine synthetase, encoded by WP_066265075.1.
- Dethiobiotin + 2 Sulfur → Biotin + H+ + Hydrogen sulfide in the cytosol. Biotin synthase (EC 2.8.1.6), encoded by WP_066266982.1.

Purine metabolism (De novo)
- 5-amino-1-(5-phospho-D-ribosyl)imidazole + ATP + CO2 + H2O → 5-amino-1-(5-phospho-D-ribosyl)imidazole-4-carboxylate + ADP + 2 H+ + Phosphate in the cytosol. Phosphoribosylaminoimidazole carboxylase  ATP dependent, encoded by WP_066267184.1 and WP_066267186.1.

Stickland Reaction
- 2-Oxoglutarate + D-Alanine ⇌ D-Glutamate + Pyruvate in the cytosol. D-alanine transaminase (EC 2.6.1.21), encoded by WP_066270050.1.

Redox Metabolism
- Formaldehyde + H2O + NAD+ → Formate + 2 H+ + NADH in the cytosol. Aldehyde dehydrogenase  formaldehyde  NAD (EC 1.2.1.46), encoded by WP_066263193.1 or WP_066265225.1 or WP_066266650.1.

Phenylalanine, tyrosine and tryptophan biosynthesis
- Chorismate + Ammonium → Anthranilate + H+ + H2O + Pyruvate in the cytosol. Anthranilate synthase 2 (EC 4.1.3.27), encoded by WP_066266323.1 and WP_066270477.1.

Sulfur metabolism
- Adenosine 5'-phosphosulfate + Reduced thioredoxin → AMP + 2 H+ + Sulfite + Oxidized thioredoxin in the cytosol. Adenosine 5'-phosphosulfate reductase; (EC 1.8.4.10), encoded by WP_066263061.1.
- 3 H2O + 3 NADP+ + Methanethiol ⇌ 4 H+ + Methanesulfonate + 3 NADPH in the cytosol. Metanesulfonate reductase  NADPH2 (EC 1.8.2.2), no gene assigned.

ATP-driven transport
- ATP [cytosol] + H2O [cytosol] + L-Arginine [extracellular space] → ADP [cytosol] + L-Arginine [cytosol] + H+ [cytosol] + Phosphate [cytosol]. L-arginine transport via ABC system (EC 3.6.3.21), encoded by WP_066267614.1 and WP_066267616.1 and WP_066267618.1.

Alternate Carbon and Nitrogen source, Amines and Polyamines Metabolism
- Betaine aldehyde + H2O + NADP+ → Glycine betaine + 2 H+ + NADPH in the cytosol. Betaine-aldehyde dehydrogenase (EC 1.2.1.8), encoded by WP_066264237.1.
- H2O + Choline sulfate → Choline + H+ + Sulfate in the cytosol. CHOLINE-SULFATASE-RXN (EC 3.1.6.6), encoded by WP_083953317.1.

Aromatic Compound degradation
- H2O + NAD+ + Benzaldehyde → 2 H+ + NADH + Benzoate in the cytosol. Benzaldehyde dehydrogenase (EC 1.2.1.29), encoded by WP_066264016.1.
- H2O + NAD+ + 4-Hydroxybenzaldehyde → 4-Hydroxybenzoate + 2 H+ + NADH in the cytosol. VNDH 2 (EC 1.2.1.64), encoded by WP_066264016.1.

Other Amino Acid Metabolism
- Choline + NAD+ → Betaine aldehyde + H+ + NADH in the cytosol. Choline dehydrogenase (EC 1.1.1.1), encoded by WP_066270545.1.
- D-Alanine + H2O + O2 → Hydrogen peroxide + Ammonium + Pyruvate in the cytosol. D amino acid oxidase (EC 1.4.3.3), encoded by WP_066271238.1.

Other function
- Choline + FAD → Betaine aldehyde + FADH2 in the cytosol. Choline dehydrogenase  FAD dependent (EC 1.1.99.1), encoded by WP_066270545.1.

Secondary transporters
- 2-Dehydro-3-deoxy-D-gluconate [extracellular space] + H+ [extracellular space] ⇌ 2-Dehydro-3-deoxy-D-gluconate [cytosol] + H+ [cytosol]. 2-dehydro-3-deoxy-D-gluconate transport via proton symport, reversible, no gene assigned.
- H+ [extracellular space] + D-Sorbitol [extracellular space] → H+ [cytosol] + D-Sorbitol [cytosol]. D sorbitol transport in via proton symport, encoded by WP_066268467.1.

Folate biosynthesis
- Dihydroneopterin → Glycolaldehyde + 2 Amino 4 hydroxy 6 hydroxymethyl 7 8 dihydropteridine in the cytosol. Dihydroneopterin aldolase, encoded by WP_066267882.1.
- 4-Aminobenzoate + 2 Amino 4 hydroxy 6 hydroxymethyl 7 8 dihydropteridine → Dihydropteroate + H2O in the cytosol. Dihydropteroate synthase, encoded by WP_066267880.1.

Pyrimidine catabolism
- 5,6-dihydrouracil + NADP+ ⇌ H+ + NADPH + Uracil in the cytosol. Dihydrouracil dehydrogenase (NADP) (EC 1.3.1.2), encoded by WP_066266655.1.

Fatty acid synthesis
- 3 H+ + Malonyl-[acyl-carrier protein] + 2 NADPH + Octadecanoyl-ACP (n-C18:0ACP) → Acyl carrier protein + CO2 + H2O + 2 NADP+ + Eicosanoyl-ACP (n-C20:0) in the cytosol. Fatty acid biosynthesis (n-C20:0), no gene assigned.

Fructose and mannose metabolism
- D-Fructose 1-phosphate ⇌ Dihydroxyacetone phosphate + D-Glyceraldehyde in the cytosol. D Fructose 1 phosphate D glyceraldehyde 3 phosphate lyase (EC 4.1.2.13), encoded by WP_066267408.1.
- NAD+ + D-Sorbitol → D-Fructose + H+ + NADH in the cytosol. D sorbitol dehydrogenase  D fructose producing (EC 1.1.1.15), encoded by WP_066268904.1.

Methane metabolism
- Formate + NAD+ → CO2 + NADH in the cytosol. Formate dehydrogenase (EC 1.2.1.2), encoded by (WP_066263452.1 and WP_066263456.1) or (WP_066263456.1 and WP_066264309.1) or (WP_066263456.1 and WP_066271018.1).

Energy Metabolism
- 2 Fe3+ [extracellular space] + Ubiquinol [cytosol] → 2 Fe2+ [extracellular space] + 2 H+ [extracellular space] + Ubiquinone [cytosol]. Quinon:iron(III) oxidoreductase, no gene assigned.
- FADH2 + 2 NAD+ + Ferredoxin (reduced form 4:2) ⇌ FAD + 2 NADH + Ferredoxin (oxidized form 4:2) in the cytosol. NAD:FAD oxidoreductase, no gene assigned.

Glycolysis
- FAD [cytosol] + D-Gluconate [periplasm] ⇌ FADH2 [cytosol] + 2-Dehydro-D-gluconate [periplasm]. GADktpp (EC 1.1.99.3), no gene assigned.

One carbon pool by folate
- 5,6,7,8-Tetrahydrofolate + S Aminomethyldihydrolipoylprotein → 5,10-Methylenetetrahydrofolate + Ammonium + Dihydrolipolprotein in the cytosol. Glycine cleavage complex (EC 2.1.2.10), encoded by WP_066262221.1.

Glucan Metabolism
- 3 H2O + Beta-1,3/1,4-glucan (Barley, n=4, Glc beta1->3,4 Glc) → 4 D-Glucose in the cytosol. Glucan hydrolysis by beta-1,4- and beta-1,3 glucosidase, encoded by WP_066268698.1.
- 5 H2O + Beta-1,3/1,4-glucan (Barley, n=6, Glc beta1->3,4 Glc) → 6 D-Glucose in the cytosol. Glucan hydrolysis by beta-1,4- and beta-1,3 glucosidase, encoded by WP_066268698.1.

Putative Transporters
- 4-Aminobutanoate [cytosol] + L-Glutamate [extracellular space] ⇌ L-Glutamate [cytosol] + 4-Aminobutanoate [extracellular space]. 4-aminobutyrate/glutamate antiport, encoded by WP_066266681.1.
- H+ [extracellular space] + Phenylpropanoate [extracellular space] ⇌ H+ [cytosol] + Phenylpropanoate [cytosol]. 3-phenylpropionate transport via proton symport, reversible, encoded by WP_066267664.1.

Calvin cycle/Pentose phosphate pathway
- (R)-S-Lactoylglutathione ⇌ Reduced glutathione + Methylglyoxal in the cytosol. Glyoxalase I; Ni-dependent (EC 4.4.1.5), encoded by WP_066269016.1.

Tyrosine metabolism
- 2-Hydroxyhepta-2-4-dienedioate ⇌ 2-Oxohept-3-ene-1,7-dioate in the cytosol. 2-hydroxyhepta-2,4-diene-1,7-dioate isomerase, encoded by WP_066263290.1 or WP_066270224.1.
- H2O + 2-Oxohept-3-ene-1,7-dioate → 2,4-Dihydroxyhept-2-enedioate in the cytosol. 2-oxo-hept-3-ene-1,7-dioate hydratase (EC 4.2.1.-), encoded by WP_066266398.1.

Terpenoid backbone biosynthesis
- Hydroxymethylglutaryl CoA → Acetoacetate + Acetyl-CoA in the cytosol. Hydroxymethylglutaryl-CoA lyase (EC 4.1.3.4), encoded by WP_066262465.1.

Anaplerotic Pathway
- Menaquinol 8 + 2 Pyruvate + Dihydrolipoyl carrier protein LarG ⇌ 2 D-Lactate + Menaquinone 8 + Lipoyl carrier protein LarG in the cytosol. Lactate dehydrogenase, no gene assigned.

Laminarine Metabolism
- H2O + Laminaribiose → 2 D-Glucose in the cytosol. Laminaribiase, encoded by WP_066268698.1.

1 2 Propanediol Catabolism
- CoA + NAD+ + Propanal ⇌ H+ + NADH + Propanoyl-CoA in the cytosol. Methylmalonate-semialdehyde dehydrogenase (propanol) (EC 1.2.1.87), encoded by WP_066266661.1.

Inositol Metabolism
- CoA + Malonate semialdehyde + NAD+ → Acetyl-CoA + CO2 + NADH in the cytosol. Methylmalonate-semialdehyde dehydrogenase (malonic semialdehyde) (EC 1.2.1.27), encoded by WP_066266661.1.

Nicotinate and nicotinamide metabolism
- H+ + Nicotinate + 5-Phospho-alpha-D-ribose 1-diphosphate → Nicotinate D-ribonucleotide + Diphosphate in the cytosol. NAPRTase (EC 2.4.2.11), encoded by WP_066267209.1.

NAD Metabolism
- H2O + NMN → Phosphate + N Ribosylnicotinamide C11H15N2O5 in the cytosol. Nicotinamide ribonucleotide phosphohydrolase (EC 3.1.3.5), no gene assigned.
- Phosphate + N Ribosylnicotinamide C11H15N2O5 ⇌ H+ + Nicotinamide + Alpha-D-Ribose 1-phosphate in the cytosol. Purine nucleoside phosphorylase (EC 2.4.2.1), encoded by WP_066262509.1 or WP_066263013.1.

Biomass and maintenance functions
- ATP + H2O → ADP + H+ + Phosphate in the cytosol. Nucleoside-triphosphatase (ATP) (EC 3.6.4.9), encoded by WP_066262054.1 or WP_066264759.1 or WP_066267871.1.
- ATP + H2O → ADP + H+ + Phosphate in the cytosol. ATP maintenance requirement (EC 3.6.1.15, 3.6.1.3, 3.6.1.5), spontaneous (no gene).

Photorespiration/Glyoxylate Degredation
- H+ + Oxalate → CO2 + Formate in the cytosol. Oxalate decarboxylase (EC 4.1.1.2), encoded by WP_083953293.1.

TCA cycle
- ATP + Bicarbonate + Pyruvate → ADP + H+ + Oxaloacetate + Phosphate in the cytosol. Pyruvate carboxylase (EC 6.4.1.1), encoded by WP_066264838.1 or WP_066264840.1 or WP_066264874.1.
- NAD+ + Dihydrolipoamide → H+ + NADH + Lipoamide in the cytosol. Pyruvate dehydrogenase (dihydrolipoamide dehydrogenase) reversible (EC 1.8.1.4), encoded by WP_066264041.1.

Gluconeogenesis
- H+ + Pyruvate + Lipoamide → CO2 + S-Acetyldihydrolipoamide in the cytosol. Pyruvate dehydrogenase (lipoamide) (EC 1.2.4.1), encoded by WP_083953052.1.
- CoA + S-Acetyldihydrolipoamide ⇌ Acetyl-CoA + Dihydrolipoamide in the cytosol. Pyruvate dehydrogenase (dihydrolipoamide) reversible (EC 2.3.1.12), no gene assigned.

Starch metabolism
- 399 H2O + Pullulan (n=1200 repeat units, alpha-1,4 and alph-1,6 bounds) → 400 Maltotriose in the extracellular space. Pullulane hydrolysis by alpha-1,6 pullulanase and ?, encoded by WP_083953068.1.

Alternate Carbon source
- H2O + Raffinose → D-Fructose + Melibiose in the periplasm. Raffinose hydrolase (EC 3.2.1.26), no gene assigned.

Nucleotides
- ATP + H+ + Sulfate → Adenosine 5'-phosphosulfate + Diphosphate in the cytosol. Sulfate adenylyltransferase (EC 2.7.7.4), encoded by WP_066263063.1.

Oxidoreduction of electron transfer metabolites
- H+ + NADPH + Succinyl-CoA ⇌ CoA + NADP+ + Succinic semialdehyde in the cytosol. Succinyl-coA reductase (NADPH) (EC 1.2.1.76), encoded by WP_066265971.1.

Lipopolysaccharide biosynthesis
- DTDP-L-rhamnose + NADP+ ⇌ DTDP-4-dehydro-6-deoxy-L-mannose + H+ + NADPH in the cytosol. DTDP-4-dehydrorhamnose reductase (EC 1.1.1.133), encoded by WP_066268768.1.

Cofactor and Prosthetic Group Metabolism
- Hydrogen peroxide + Reduced thioredoxin → 2 H2O + Oxidized thioredoxin in the cytosol. Hydrogen peroxide reductase (thioredoxin) (EC 1.11.1.16), encoded by (WP_066263950.1 and WP_066264922.1) or (WP_066263992.1 and WP_066266249.1) or (WP_066266249.1 and WP_066269791.1).

Thiamine metabolism
- H2O + Thiamin → 4-Amino-5-hydroxymethyl-2-methylpyrimidine + 4-Methyl-5-(2-hydroxyethyl)-thiazole + H+ in the cytosol. Thiaminase (EC 3.5.99.2), encoded by WP_066265070.1.

Tryptophan metabolism
- 2-Oxoglutarate + L-Tryptophan ⇌ L-Glutamate + Indolepyruvate in the cytosol. Tryptophan transaminase (EC 2.6.1.27), encoded by WP_066265296.1 or WP_066269290.1 or WP_066269597.1 or WP_083953318.1.

Aminosugar metabolism
- H2O + UDP-N-acetyl-D-glucosamine → N-Acetyl-D-mannosamine + H+ + UDP in the cytosol. UDP-N-acetyl-D-glucosamine 2-epimerase (Hydrolysis) (EC 5.1.3.7), encoded by WP_066267378.1 or WP_066268772.1.